Organism: Litorilituus sediminis. Proteins placed by automatic annotation (unreviewed entries).

Member: ribonucleoside-diphosphate reductase (EC 1.17.4.1). Genes: EMK97_01865 (A0A4P6P0G5)
  a 2'-deoxyribonucleoside 5'-diphosphate + [thioredoxin]-disulfide + H2O = a ribonucleoside 5'-diphosphate + [thioredoxin]-dithiol [RHEA:23252]
Other members. Genes: EMK97_01860 (A0A4P6P5G4)

Pathway: DNA replication (genetic information processing) in Litorilituus sediminis.
